Pentose phosphate pathway in Wallemia ichthyophaga EXF-994

Class: Carbohydrate degradation. Proteins placed by automatic annotation (unreviewed entries).

Sub-pathway: D-ribose 5-phosphate from D-ribulose 5-phosphate (non-oxidative stage)
Step 1 of 1: ribose-5-phosphate isomerase (EC 5.3.1.6). Genes: J056_001015 (R9AD56), J056_003741 (R9AIX5)
  aldehydo-D-ribose 5-phosphate = D-ribulose 5-phosphate [RHEA:14657]

Sub-pathway: D-glyceraldehyde 3-phosphate and beta-D-fructose 6-phosphate from D-ribose 5-phosphate and D-xylulose 5-phosphate (non-oxidative stage)
Step 2 of 3: transaldolase (EC 2.2.1.2). Genes: J056_001911 (R9AH44)
  D-sedoheptulose 7-phosphate + D-glyceraldehyde 3-phosphate = D-erythrose 4-phosphate + beta-D-fructose 6-phosphate [RHEA:17053]

Sub-pathway: D-ribulose 5-phosphate from D-glucose 6-phosphate (oxidative stage)
Step 1 of 3: glucose-6-phosphate dehydrogenase (NADP(+)) (EC 1.1.1.49); glucose-6-phosphate dehydrogenase [NAD(P)(+)] (EC 1.1.1.363). Genes: J056_000943 (R9AE46)
  D-glucose 6-phosphate + NADP(+) = 6-phospho-D-glucono-1,5-lactone + NADPH + H(+) [RHEA:15841]
Step 2 of 3: 6-phosphogluconolactonase (EC 3.1.1.31). Genes: J056_003998 (R9AHV0)
  6-phospho-D-glucono-1,5-lactone + H2O = 6-phospho-D-gluconate + H(+) [RHEA:12556]
Step 3 of 3: phosphogluconate dehydrogenase (NADP(+)-dependent, decarboxylating) (EC 1.1.1.44). Genes: J056_000363 (R9AQZ9)
  6-phospho-D-gluconate + NADP(+) = D-ribulose 5-phosphate + CO2 + NADPH [RHEA:10116]

Sub-pathway: D-xylulose 5-phosphate from D-ribulose 5-phosphate (non-oxidative stage)
Step 1 of 1: ribulose-phosphate 3-epimerase (EC 5.1.3.1). Genes: J056_002935 (R9AUM3)
  D-ribulose 5-phosphate = D-xylulose 5-phosphate [RHEA:13677]
